Regulon: LOC103336634 targets
Species: Prunus mume
Database: PlantRegMap
Method: promoter scan with the factor's binding motif, no further support

Genes with the motif in their promoter (314):
LOC103318685, LOC103318840, LOC103319011, LOC103319043, LOC103319172, LOC103319212, LOC103319225, LOC103319602, LOC103319732, LOC103319738, LOC103319802, LOC103319841, LOC103320005, LOC103320142, LOC103320149, LOC103320160, LOC103320227, LOC103320274, LOC103320372, LOC103320477, LOC103320509, LOC103320586, LOC103320587, LOC103320669, LOC103320684,
LOC103320787, LOC103320831, LOC103320833, LOC103320836, LOC103320880, LOC103321236, LOC103321249, LOC103321291, LOC103321375, LOC103321532, LOC103321542, LOC103321699, LOC103321741, LOC103321867, LOC103322025, LOC103322142, LOC103322370, LOC103322426, LOC103322444, LOC103322537, LOC103322751, LOC103322833, LOC103322894, LOC103322947, LOC103322998,
LOC103323003, LOC103323012, LOC103323050, LOC103323116, LOC103323313, LOC103323315, LOC103323552, LOC103323645, LOC103323855, LOC103323959, LOC103323999, LOC103324034, LOC103324137, LOC103324276, LOC103324321, LOC103324330, LOC103324394, LOC103324395, LOC103324513, LOC103324538, LOC103324852, LOC103324941, LOC103325001, LOC103325352, LOC103325435,
LOC103325945, LOC103326119, LOC103326337, LOC103326423, LOC103326509, LOC103326511, LOC103326577, LOC103326582, LOC103326658, LOC103326790, LOC103326791, LOC103326808, LOC103326862, LOC103326964, LOC103327067, LOC103327142, LOC103327183, LOC103327495, LOC103327745, LOC103327773, LOC103327802, LOC103327874, LOC103328028, LOC103328035, LOC103328100,
LOC103328204, LOC103328229, LOC103328247, LOC103328348, LOC103328376, LOC103328422, LOC103328427, LOC103328483, LOC103328544, LOC103328591, LOC103328649, LOC103328825, LOC103328913, LOC103329020, LOC103329053, LOC103329083, LOC103329090, LOC103329279, LOC103329322, LOC103329447, LOC103329650, LOC103329690, LOC103329762, LOC103329921, LOC103330293,
LOC103330310, LOC103330424, LOC103330447, LOC103330656, LOC103330771, LOC103330798, LOC103330973, LOC103330983, LOC103331030, LOC103331231, LOC103331270, LOC103331346, LOC103331602, LOC103331802, LOC103331813, LOC103332058, LOC103332076, LOC103332323, LOC103332347, LOC103332396, LOC103332397, LOC103332402, LOC103332462, LOC103332486, LOC103332610,
LOC103332612, LOC103332755, LOC103332895, LOC103332975, LOC103333039, LOC103333227, LOC103333296, LOC103333317, LOC103333564, LOC103333570, LOC103333647, LOC103333815, LOC103333830, LOC103333866, LOC103333878, LOC103334006, LOC103334010, LOC103334011, LOC103334068, LOC103334130, LOC103334414, LOC103334448, LOC103334450, LOC103334622, LOC103334714,
LOC103334734, LOC103334756, LOC103334768, LOC103335181, LOC103335211, LOC103335243, LOC103335411, LOC103335459, LOC103335499, LOC103335635, LOC103335636, LOC103335654, LOC103335664, LOC103335767, LOC103335787, LOC103335811, LOC103336015, LOC103336156, LOC103336158, LOC103336172, LOC103336199, LOC103336719, LOC103336844, LOC103336873, LOC103336885,
LOC103336962, LOC103337002, LOC103337102, LOC103337154, LOC103337506, LOC103337610, LOC103337713, LOC103337846, LOC103337910, LOC103337938, LOC103338060, LOC103338203, LOC103338204, LOC103338221, LOC103338265, LOC103338356, LOC103338362, LOC103338465, LOC103338518, LOC103338528, LOC103338622, LOC103338645, LOC103338691, LOC103338814, LOC103338919,
LOC103338943, LOC103338998, LOC103339084, LOC103339227, LOC103339576, LOC103339747, LOC103339794, LOC103339820, LOC103339829, LOC103340034, LOC103340037, LOC103340146, LOC103340158, LOC103340199, LOC103340200, LOC103340288, LOC103340411, LOC103340419, LOC103340560, LOC103340639, LOC103340640, LOC103340643, LOC103340792, LOC103340822, LOC103341059,
LOC103341134, LOC103341191, LOC103341217, LOC103341219, LOC103341255, LOC103341322, LOC103341325, LOC103341663, LOC103341679, LOC103341734, LOC103341790, LOC103341810, LOC103341869, LOC103341985, LOC103342230, LOC103342325, LOC103342426, LOC103342438, LOC103342796, LOC103342999, LOC103343039, LOC103343136, LOC103343465, LOC103343503, LOC103343516,
LOC103343646, LOC103343691, LOC103343703, LOC103343748, LOC103343800, LOC103343822, LOC103343947, LOC103343972, LOC103344002, LOC103344028, LOC103344054, LOC103344101, LOC103344163, LOC103344192, LOC103344544, LOC103344578, LOC103344618, LOC103344619, LOC103344644, LOC103344701, LOC107880075, LOC107880252, LOC107880377, LOC107880460, LOC107880468,
LOC107880471, LOC107880473, LOC107880523, LOC107880644, LOC107880698, LOC107880971, LOC107881017, LOC107881485, LOC107881573, LOC107881616, LOC107881697, LOC107882063, TRNAC-GCA, TRNAG-GCC
